AGORA2 Enterococcus gallinarum ERR2221347: Glycine, serine, alanine, and threonine metabolism
Organism: Enterococcus gallinarum ERR2221347
13 reactions and 16 genes.

1. aspartate kinase, irreversible
   L-aspartate + ATP → 4-Phospho-L-aspartate + ADP  (cytosol)
   Genes: ERR2221347.contigs.RAST.CDS.512

2. aspartate-semialdehyde dehydrogenase, EC 1.2.1.11
   L-Aspartate 4-semialdehyde + NADP+ + phosphate ⇌ 4-Phospho-L-aspartate + H+ + NADPH  (cytosol)
   Genes: ERR2221347.contigs.RAST.CDS.73

3. Choline sulfate sulfohydrolase, EC 3.1.6.6
   Choline sulfate + H2O → Choline + H+ + sulfate  (cytosol)
   Genes: ERR2221347.contigs.RAST.CDS.3075

4. glycine cleavage complex, EC 2.1.2.10
   S-Aminomethyldihydrolipoylprotein + 5,6,7,8-Tetrahydrofolate → Dihydrolipolprotein + 5,10-Methylenetetrahydrofolate + Ammonium  (cytosol)
   Genes: unknown gene and ERR2221347.contigs.RAST.CDS.778

5. glycine-cleavage complex, EC 1.8.1.4
   Dihydrolipolprotein + NAD+ → H+ + Lipoylprotein + NADH  (cytosol)
   Genes: (unknown gene and ERR2221347.contigs.RAST.CDS.778) or (unknown gene and ERR2221347.contigs.RAST.CDS.778 and unknown gene)

6. Glycine Hydroxymethyltransferase, Reversible, EC 2.1.2.1
   L-serine + 5,6,7,8-Tetrahydrofolate ⇌ Glycine + H2O + 5,10-Methylenetetrahydrofolate  (cytosol)
   Genes: ERR2221347.contigs.RAST.CDS.783

7. homoserine dehydrogenase (NADH), EC 1.1.1.3
   L-homoserine + NAD+ ⇌ L-Aspartate 4-semialdehyde + H+ + NADH  (cytosol)
   Genes: ERR2221347.contigs.RAST.CDS.2759

8. homoserine dehydrogenase (NADPH), EC 1.1.1.3
   L-homoserine + NADP+ ⇌ L-Aspartate 4-semialdehyde + H+ + NADPH  (cytosol)
   Genes: ERR2221347.contigs.RAST.CDS.2759

9. homoserine kinase, EC 2.7.1.39
   ATP + L-homoserine → ADP + H+ + O-phosphonato-L-homoserine(2-)  (cytosol)
   Genes: ERR2221347.contigs.RAST.CDS.2757

10. Threonine Synthase, EC 4.2.3.1
   H2O + O-phosphonato-L-homoserine(2-) → phosphate + L-threonine  (cytosol)
   Genes: ERR2221347.contigs.RAST.CDS.2758

11. L-Threonine Deaminase, EC 4.3.1.19
   L-threonine → 2-Oxobutanoate + Ammonium  (cytosol)
   Genes: ERR2221347.contigs.RAST.CDS.1299 or ERR2221347.contigs.RAST.CDS.1505

12. 3-Phospho-D-glycerateNAD+ 2-oxidoreductase, EC 1.1.1.95
   3-Phospho-D-glycerate + NAD+ ⇌ 3-phosphonatooxypyruvate(3-) + H+ + NADH  (cytosol)
   Genes: ERR2221347.contigs.RAST.CDS.992 or ERR2221347.contigs.RAST.CDS.2939 or ERR2221347.contigs.RAST.CDS.623 or ERR2221347.contigs.RAST.CDS.3025 or ERR2221347.contigs.RAST.CDS.1416

13. Phosphoserine Transaminase, EC 2.6.1.52
   3-phosphonatooxypyruvate(3-) + L-glutamate → 2-Oxoglutarate + O-Phospho-L-serine  (cytosol)
   Genes: ERR2221347.contigs.RAST.CDS.624